Pyruvate fermentation to lactate in Alkalibacterium olivapovliticus

Class: Fermentation. Proteins placed by automatic annotation (unreviewed entries).

Sub-pathway: (S)-lactate from pyruvate
Step 1 of 1: L-lactate dehydrogenase (EC 1.1.1.27). Genes: ldh (CLV38_103151, A0A2T0WAK8)
  (S)-lactate + NAD(+) = pyruvate + NADH + H(+) [RHEA:23444]
